Organism: Sulfobacillus harzensis. Proteins placed by automatic annotation (unreviewed entries).

Sub-pathway: isopentenyl diphosphate from 1-deoxy-D-xylulose 5-phosphate
Step 1 of 6: 1-deoxy-D-xylulose-5-phosphate reductoisomerase (EC 1.1.1.267). Genes: dxr (HIJ39_05580, A0A7Y0L1Z8)
  2-C-methyl-D-erythritol 4-phosphate + NADP(+) = 1-deoxy-D-xylulose 5-phosphate + NADPH + H(+) [RHEA:13717]
Step 2 of 6: 2-C-methyl-D-erythritol 4-phosphate cytidylyltransferase (EC 2.7.7.60). Genes: ispD (HIJ39_07335, A0A7Y0L2L8)
  2-C-methyl-D-erythritol 4-phosphate + CTP + H(+) = 4-CDP-2-C-methyl-D-erythritol + diphosphate [RHEA:13429]
Step 3 of 6: 4-(cytidine 5'-diphospho)-2-C-methyl-D-erythritol kinase (EC 2.7.1.148). Genes: ispE (HIJ39_13550, A0A7Y0L540)
  4-CDP-2-C-methyl-D-erythritol + ATP = 4-CDP-2-C-methyl-D-erythritol 2-phosphate + ADP + H(+) [RHEA:18437]
Step 4 of 6: 2-C-methyl-D-erythritol 2,4-cyclodiphosphate synthase (EC 4.6.1.12). Genes: ispF (HIJ39_07340, A0A7Y0L5B5)
  4-CDP-2-C-methyl-D-erythritol 2-phosphate = 2-C-methyl-D-erythritol 2,4-cyclic diphosphate + CMP [RHEA:23864]
Step 5 of 6: (E)-4-hydroxy-3-methylbut-2-enyl-diphosphate synthase (flavodoxin) (EC 1.17.7.3). Genes: ispG (HIJ39_05590, A0A7Y0L1Z4)
  (2E)-4-hydroxy-3-methylbut-2-enyl diphosphate + oxidized [flavodoxin] + H2O + 2 H(+) = 2-C-methyl-D-erythritol 2,4-cyclic diphosphate + reduced [flavodoxin] [RHEA:43604]
Step 6 of 6: 4-hydroxy-3-methylbut-2-enyl diphosphate reductase (EC 1.17.7.4). Genes: ispH (HIJ39_09865, A0A7Y0L3K1)
  isopentenyl diphosphate + 2 oxidized [2Fe-2S]-[ferredoxin] + H2O = (2E)-4-hydroxy-3-methylbut-2-enyl diphosphate + 2 reduced [2Fe-2S]-[ferredoxin] + 2 H(+) [RHEA:24488]
  dimethylallyl diphosphate + 2 oxidized [2Fe-2S]-[ferredoxin] + H2O = (2E)-4-hydroxy-3-methylbut-2-enyl diphosphate + 2 reduced [2Fe-2S]-[ferredoxin] + 2 H(+) [RHEA:24825]

Pathway: isopentenyl diphosphate biosynthesis via DXP pathway (isoprenoid biosynthesis) in Sulfobacillus harzensis.
